Organism: Physcomitrium patens
Source: MapMan bin assignment (MapMan store resource 542)

MATE family (21):
pp3c10_10570v3.1, pp3c10_15660v3.1, pp3c10_17490v3.1, pp3c10_7340v3.1, pp3c12_15740v3.1, pp3c13_16630v3.1, pp3c14_17840v3.1, pp3c14_23000v3.1, pp3c17_22040v3.1, pp3c19_2790v3.1, pp3c1_37590v3.1, pp3c1_37630v3.1, pp3c23_9990v3.1, pp3c25_7510v3.1, pp3c2_12080v3.1, pp3c3_21140v3.1, pp3c4_16610v3.1, pp3c4_8080v3.1, pp3c5_21630v3.1, pp3c6_11630v3.1, pp3c6_16130v3.1

Lipid-linked oligosaccharide transporter (1):
pp3c18_8280v3.1

MapMan bin: Solute transport > carrier-mediated transport > MOP superfamily
Identifier: 24.2.4
Parent bin: Solute transport > carrier-mediated transport
Child terms with annotated genes: Solute transport > carrier-mediated transport > MOP superfamily > MATE family (21); Solute transport > carrier-mediated transport > MOP superfamily > lipid-linked oligosaccharide transporter (RFT) (1)
